Glutamate metabolism in Prevotella disiens FB035 09AN
Subsystem of AGORA2 Prevotella disiens FB035 09AN, a genome-scale metabolic model of Prevotella disiens FB035 09AN, version 2.01. It holds 6 reactions and 7 genes.
Reactions are grouped by the subsystem they have in other AGORA2 strains.

1. glutamate racemase, EC 5.1.1.3
   D-Glutamate <-> L-glutamate  (cytoplasm)
   Genes: 866771.4.1023.peg
   MetaNetX MNXR31606

2. Glutamine Synthetase, EC 6.3.1.2
   ATP + L-glutamate + Ammonium -> ADP + L-glutamine + H+ + phosphate  (cytoplasm)
   Genes: 866771.4.2629_18.peg or 866771.4.389_19.peg
   Rhea 16172; KEGG R00253; MetaNetX MNXR100024

3. L-Glutamate:NADP+ oxidoreductase (transaminating), EC 1.4.1.13
   2 L-glutamate + NADP+ <-> 2-Oxoglutarate + L-glutamine + H+ + NADPH  (cytoplasm)
   Genes: g.3459.peg.1522
   MetaNetX MNXR31609

4. glutamate dehydrogenase (NADP), EC 1.4.1.4
   L-glutamate + H2O + NADP+ <-> 2-Oxoglutarate + H+ + NADPH + Ammonium  (cytoplasm)
   Genes: 866771.4.2477_8.peg
   MetaNetX MNXR82980

5. glutamate synthase (NADH2), EC 1.4.1.13
   2-Oxoglutarate + L-glutamine + H+ + NADH -> 2 L-glutamate + NAD+  (cytoplasm)
   Genes: 866771.4.291_2.peg
   MetaNetX MNXR31608

6. glutamate synthase (NADPH), EC 1.4.1.13
   2-Oxoglutarate + L-glutamine + H+ + NADPH -> 2 L-glutamate + NADP+  (cytoplasm)
   Genes: 866771.4.peg.291

Genes: 866771.4.2629_18.peg, 866771.4.389_19.peg, 866771.4.2477_8.peg, g.3459.peg.1522, 866771.4.1023.peg, 866771.4.291_2.peg, 866771.4.peg.291